Pathway: Starch and sucrose metabolism - Plasmodium vinckei vinckei
KEGG pathway pvv00500
Organism: Plasmodium vinckei vinckei (Eukaryotes > Protists > Alveolates > Apicomplexans)
Projected from a reference pathway through KEGG orthologs, so not all of it need apply to this organism.
Class: Metabolism > Carbohydrate metabolism

## Reactions
D-Glucose 1-phosphate <=> D-Glucose 6-phosphate (R08639, EC 5.4.2.2). Catalysed by phosphoglucomutase: PVVCY_1201170.
D-Glucose => D-Glucose 6-phosphate. ATP + D-Glucose <=> ADP + D-Glucose 6-phosphate (R00299, EC 2.7.1.1). Catalysed by hexokinase: PVVCY_1102400.
D-Glucose 6-phosphate <=> D-Fructose 6-phosphate (R00771, EC 5.3.1.9). Catalysed by glucose-6-phosphate isomerase: PVVCY_0800930.
D-Fructose => D-Fructose 6-phosphate. ATP + D-Fructose <=> ADP + D-Fructose 6-phosphate (R00760, EC 2.7.1.1). Catalysed by hexokinase: PVVCY_1102400.
